N-acetylneuraminate degradation in Corynebacterium glyciniphilum AJ 3170

Class: Amino-sugar metabolism. Proteins placed by automatic annotation (unreviewed entries).

Sub-pathway: D-fructose 6-phosphate from N-acetylneuraminate
Step 5 of 5: glucosamine-6-phosphate deaminase (EC 3.5.99.6). Genes: nagB (CGLY_01495, X5DQ12)
  alpha-D-glucosamine 6-phosphate + H2O = beta-D-fructose 6-phosphate + NH4(+) [RHEA:12172]
